Methylglyoxal degradation in Pseudovirgaria hyperparasitica

Class: Secondary metabolite metabolism. Proteins placed by automatic annotation (unreviewed entries).

Sub-pathway: (R)-lactate from methylglyoxal
Step 1 of 2: lactoylglutathione lyase (EC 4.4.1.5). Genes: EJ05DRAFT_483990 (A0A6A6WEC1)
  (R)-S-lactoylglutathione = methylglyoxal + glutathione [RHEA:19069]
Step 2 of 2: hydroxyacylglutathione hydrolase (EC 3.1.2.6). Genes: EJ05DRAFT_481575 (A0A6A6WKF0)
  an S-(2-hydroxyacyl)glutathione + H2O = a 2-hydroxy carboxylate + glutathione + H(+) [RHEA:21864]
